Organism: Cardamine hirsuta
Source: MapMan bin assignment (PLAZA 5.0)

Genes assigned to this bin (4):
CARHR024650, CARHR063090, CARHR183830, CARHR292520

MapMan bin: Protein modification > phosphorylation > TKL protein kinase superfamily > LRR-X protein kinase families > protein kinase (LRR-Xa)
Identifier: 18.4.1.10.1
Parent bin: Protein modification > phosphorylation > TKL protein kinase superfamily > LRR-X protein kinase families
